Chorismate biosynthesis in Rhodococcus wratislaviensis NBRC 100605

Class: Metabolic intermediate biosynthesis. Proteins placed by automatic annotation (unreviewed entries).

Sub-pathway: chorismate from D-erythrose 4-phosphate and phosphoenolpyruvate
Step 1 of 7: 3-deoxy-7-phosphoheptulonate synthase (EC 2.5.1.54). Genes: RW1_003_01500 (X0PWF9), RW1_032_01310 (X0Q7E3)
  D-erythrose 4-phosphate + phosphoenolpyruvate + H2O = 7-phospho-2-dehydro-3-deoxy-D-arabino-heptonate + phosphate [RHEA:14717]
Step 2 of 7: 3-dehydroquinate synthase (EC 4.2.3.4). Genes: aroB (RW1_046_00180, X0PWZ5)
  7-phospho-2-dehydro-3-deoxy-D-arabino-heptonate = 3-dehydroquinate + phosphate [RHEA:21968]
Step 3 of 7: 3-dehydroquinate dehydratase (EC 4.2.1.10). Genes: aroQ (RW1_040_00040, X0Q7D2)
  3-dehydroquinate = 3-dehydroshikimate + H2O [RHEA:21096]
Step 4 of 7: shikimate dehydrogenase (NADP(+)) (EC 1.1.1.25). Genes: aroE (RW1_092_00030, X0Q0H5)
  shikimate + NADP(+) = 3-dehydroshikimate + NADPH + H(+) [RHEA:17737]
Step 5 of 7: shikimate kinase (EC 2.7.1.71). Genes: aroK (RW1_046_00190, X0PWR9)
  shikimate + ATP = 3-phosphoshikimate + ADP + H(+) [RHEA:13121]
Step 6 of 7: 3-phosphoshikimate 1-carboxyvinyltransferase (EC 2.5.1.19). Genes: aroA (RW1_097_00450, X0Q4H7)
  3-phosphoshikimate + phosphoenolpyruvate = 5-O-(1-carboxyvinyl)-3-phosphoshikimate + phosphate [RHEA:21256]
Step 7 of 7: chorismate synthase (EC 4.2.3.5). Genes: aroC (RW1_046_00200, X0RA22)
  5-O-(1-carboxyvinyl)-3-phosphoshikimate = chorismate + phosphate [RHEA:21020]
